Organism: Oryza sativa Japonica Group
Source: MapMan bin assignment (MapMan store resource 541)

Dynamin-like protein (2):
LOC4327743 LOC4335633

DRP3-recruiting factor (3):
- LOC4325741 (mitochondrial fission 1 protein A)
- LOC4338647 (mitochondrial fission 1 protein A)
- LOC9266461 (mitochondrial fission 1 protein A)

Factor (2):
- LOC_Os03g20060
- LOC_Os05g22660

Regulatory GTPase (3):
- LOC4334534 (mitochondrial Rho GTPase 1)
- LOC_Os01g62570
- LOC107276769 (mitochondrial Rho GTPase 1)

Subgroup 5 (3):
LOC4330529, LOC4335794, LOC9270293

Subgroup 6 (6):
- LOC4333981 (uncharacterized LOC4333981)
- LOC4336511 (peroxisomal membrane protein 11-4-like)
- LOC4332579 (peroxisomal membrane protein 11-3-like)
- LOC4331408 (peroxisomal membrane protein 11-1-like)
- LOC4339973 (peroxisomal membrane protein 11-5-like)
- LOC9267541 (peroxisomal membrane protein 11-2)

MapMan bin: Cell division > mitochondrion/peroxisome binary fission
Identifier: 13.6
Parent bin: Cell division
Child terms with annotated genes: Cell division > mitochondrion/peroxisome binary fission > dynamin-like protein (DRP3) (2); Cell division > mitochondrion/peroxisome binary fission > DRP3-recruiting factor (FIS1) (3); Cell division > mitochondrion/peroxisome binary fission > fission factor (PMD) (2); Cell division > mitochondrion/peroxisome binary fission > regulatory GTPase (MIRO) (3); Cell division > mitochondrion/peroxisome binary fission > mitochondrion fission (3); Cell division > mitochondrion/peroxisome binary fission > peroxisome fission (6)
